Entner-Doudoroff pathway in Erythrobacter litoralis HTCC2594

Genome GCF_000013005.1 (Alphaproteobacteria); 1 of 1 orthologous groups present.

- Eda, 2-keto-3-deoxy-6-phosphogluconate aldolase (COG0800; EC 4.1.2.14): EL2594_RS00545 (WP_041685459.1, 197 aa)
